# Escherichia coli 1916D6

Carbohydrate-active enzymes of this genome, by CAZy family (locus or protein name [GenBank protein]).
Taxonomy ID: 562
Lineage: cellular organisms; Bacteria; Pseudomonadati; Pseudomonadota; Gammaproteobacteria; Enterobacterales; Enterobacteriaceae; Escherichia
Glycoside Hydrolases (GH) in 46 proteins; GlycosylTransferases (GT) in 41 proteins; Carbohydrate Esterases (CE) in 7 proteins; Carbohydrate-Binding Modules (CBM) in 9 proteins

GH1 (3): GJD94_05075 [QGL27444.1]; GJD94_05955 (AscB) [QGL27607.1]; GJD94_23470 [QGL30731.1]
GH2 (3): GJD94_04020 (EbgA) [QGL27264.1]; GJD94_12070 (UidA) [QGL28707.1]; GJD94_17965 [QGL29769.1]
GH3 (2): GJD94_14355 (NagZ) [QGL29108.1]; GJD94_08925 (BglX) [QGL28147.1]
GH4 (2): GJD94_11460 [QGL28593.1]; GJD94_21445 (MelA) [QGL30381.1]
GH8 (1): GJD94_01735 (BcsZ) [QGL26835.1]
GH13 (4): GJD94_13375 [QGL28936.1]; GJD94_10255 (AmyA) [QGL28378.1]; GJD94_01535 (MalS) [QGL26797.1]; GJD94_20835 (TreC) [QGL30267.1]
GH23 (5): GJD94_09790 [QGL28307.1]; GJD94_06825 (MltF) [QGL27758.1]; GJD94_14020 (EmtA) [QGL29048.1]; GJD94_04770 (MltC) [QGL30771.1]; GJD94_20175 (SltY) [QGL30155.1]
GH23+CBM50+CBM50 (1): GJD94_19070 (MltD) [QGL29958.1]
GH24 (1): GJD94_18345 (fragment) [QGL29834.1]
GH25 (1): GJD94_09075 [QGL28175.1]
GH31 (1): GJD94_00985 (YicI) [QGL26694.1]
GH37 (2): GJD94_14000 (TreA) [QGL29044.1]; GJD94_01795 (TreF) [QGL26847.1]
GH38 (1): GJD94_16230 (MngB) [QGL29461.1]
GH63 (1): GJD94_04000 [QGL27260.1]
GH65 (1): GJD94_13340 (YcjT) [QGL28929.1]
GH73 (1): GJD94_14480 (FlgJ) [QGL29133.1]
GH77 (1): GJD94_02305 (MalQ) [QGL26944.1]
GH102 (1): GJD94_05480 (MltA) [QGL27516.1]
GH103 (1): GJD94_06030 (MltB) [QGL27622.1]
GH104 (2): GJD94_09705 [QGL28290.1]; GJD94_18750 [QGL29901.1]
GH127 (1): GJD94_01460 [QGL26782.1]
GH186 (2): GJD94_14640 (MdoG) [QGL30862.1]; GJD94_12950 [QGL28860.1]
GHnc (3): GJD94_00655 [QGL26631.1]; GJD94_01540 [QGL26798.1]; GJD94_14405 (YceG) [QGL29118.1]
GT2 (10): GJD94_17885 [QGL29755.1]; GJD94_08315 (ArnC) [QGL28030.1]; GJD94_09410 [QGL28235.1]; GJD94_01270 (WaaH) [QGL26747.1]; GJD94_09280 (WcaA) [QGL28210.1]; GJD94_01725 (BcsA) [QGL26833.1]; GJD94_14750 (PgaC) [QGL29184.1]; GJD94_14635 (MdoH) [QGL29163.1]; GJD94_09420 [QGL28237.1]; GJD94_09300 (WcaE) [QGL28214.1]
GT4 (4): GJD94_09325 (WcaI) [QGL28218.1]; GJD94_09355 (WcaL) [QGL28224.1]; GJD94_01205 (WaaB) [QGL26734.1]; GJD94_01190 (RfaG) [QGL26731.1]
GT5 (1): GJD94_02245 (GlgA) [QGL26933.1]
GT8 (2): GJD94_01210 (WaaO) [QGL26735.1]; GJD94_01215 (RfaJ) [QGL26736.1]
GT9 (4): GJD94_01185 (RfaQ) [QGL26730.1]; GJD94_01240 (RfaC) [QGL26741.1]; GJD94_01245 (RfaF) [QGL26742.1]; GJD94_01230 [QGL26739.1]
GT19 (1): GJD94_19220 (LpxB) [QGL29982.1]
GT20 (1): GJD94_10625 (OtsA) [QGL28437.1]
GT26 (1): GJD94_23110 (RffM) [QGL30668.1]
GT28 (1): GJD94_19660 (MurG) [QGL30064.1]
GT30 (1): GJD94_01180 [QGL26729.1]
GT35 (2): GJD94_02300 (MalP) [QGL26943.1]; GJD94_02250 [QGL26934.1]
GT51 (4): GJD94_03355 (MtgA) [QGL27137.1]; GJD94_02405 (MrcA) [QGL26964.1]; GJD94_07020 (PbpC) [QGL27796.1]; GJD94_19385 (MrcB) [QGL30014.1]
GT56 (1): GJD94_23120 (RffT) [QGL30670.1]
GT73 (1): GJD94_01225 (WaaZ) [QGL26738.1]
GT83 (1): GJD94_08300 (ArnT) [QGL28027.1]
GT119 (2): GJD94_16680 (MrdB) [QGL29534.1]; GJD94_19665 (FtsW) [QGL30065.1]
GT120 (1): GJD94_23115 (WzyE) [QGL30669.1]
GT121 (1): GJD94_01235 [QGL26740.1]
GT132 (1): GJD94_09405 (WzY) [QGL28234.1]
GTnc (1): GJD94_09290 (WcaC) [QGL28212.1]
CE4+GH153 (1): GJD94_14745 (PgaB) [QGL29183.1]
CE8 (1): GJD94_16020 [QGL29427.1]
CE9 (2): GJD94_03730 (NagA) [QGL27207.1]; GJD94_16500 (NagA) [QGL29508.1]
CE11 (1): GJD94_19630 (LpxC) [QGL30058.1]
CEnc (2): GJD94_11465 (ChbG) [QGL28594.1]; GJD94_20655 [QGL30236.1]
CBM5+CBM5+CBM5+CBM5+CBM5+GH18 (1): GJD94_02700 (ChiA) [QGL27019.1]
CBM34+GH13 (1): GJD94_17690 (MalZ) [QGL29723.1]
CBM48+GH13 (2): GJD94_02230 (GlgB) [QGL26930.1]; GJD94_02235 (GlgX) [QGL26931.1]
CBM50 (4): GJD94_06205 (KbP) [QGL27652.1]; GJD94_10820 (MepM) [QGL28473.1]; GJD94_05260 [QGL27480.1]; GJD94_05815 (NlpD) [QGL27580.1]